DTTP biosynthesis in Caballeronia cordobensis

Class: Pyrimidine metabolism. Proteins placed by automatic annotation (unreviewed entries).

Member: thymidylate synthase (EC 2.1.1.45). Genes: thyA (AWB70_06145, A0A158JAQ0)
  dUMP + (6R)-5,10-methylene-5,6,7,8-tetrahydrofolate = 7,8-dihydrofolate + dTMP [RHEA:12104]
